# Dorso-ventral axis formation - Temnothorax longispinosus
KEGG pathway tln04320
Organism: Temnothorax longispinosus (Eukaryotes > Animals > Insects > Hymenoptera)
The steps and any description are KEGG's general ones. This genome's genes are matched to them by orthology.
Only part of this genome's gene assignments is listed here.
Class: Organismal Systems > Development and regeneration

[Interactions and regulation (reference wiring, genes placed by orthology)]
* Aos inhibits Egfr.
* Egfr activates Drk.
* Sos binds Drk.
* Ras85d binds Drk.
* Ras85d activates Raf.
* Raf phosphorylates Dsor1.
* Dsor1 phosphorylates Rl.
* Rl phosphorylates Pnt.
* Rl inhibits Aop.
* Pnt inhibits Br.

[Genes]
* Aos (139814541): protein giant-lens (argos) [K02104]
* 139819684: piwi-like protein Siwi isoform X1 [K02156]
* Br (139812538): broad-complex core protein [K02174]
* 139810542: bruno [K02177]
* 139820207: formin 2 [K02184]
* 139823364: a component of the cytoplasm (encore) [K02360]
* N (139809739): Notch 1 [K02599]
* Orb2 (139808021): cytoplasmic polyadenylation element-binding protein [K02602]
* Orb (139808022): cytoplasmic polyadenylation element-binding protein [K02602]
* Pnt (139811914): C-ets-1 [K02678]
* Sos (139810897): son of sevenless [K03099]
* Aop (139819203): ETS translocation variant 6/7 [K03211]
* Egfr (139809931): epidermal growth factor receptor [K04361; EC 2.7.10.1]
* Drk (139819560): growth factor receptor-bound protein 2 [K04364]
* Raf (139810523): B-Raf proto-oncogene serine/threonine-protein kinase [K04365; EC 2.7.11.1]
* Dsor1 (139817601): mitogen-activated protein kinase kinase 1 [K04368; EC 2.7.12.2]
* Rl (139809767): mitogen-activated protein kinase 1/3 [K04371; EC 2.7.11.24]
* Ras85d (139818002): GTPase KRas [K07827]
